A KEGG organism pathway
Organism: Anaeromyxobacter oryzae (Prokaryotes > Bacteria > Myxococcota > Anaeromyxobacter)
The steps and any description are KEGG's general ones. This genome's genes are matched to them by orthology.

Reaction sequence 1
1. Propanoyl-CoA => (S)-Methylmalonyl-CoA. ATP + Propanoyl-CoA + HCO3- <=> ADP + Orthophosphate + (S)-Methylmalonyl-CoA (R01859, EC 6.4.1.3). Catalysed by propionyl-CoA carboxylase beta subunit: AMOR_28110.
2. (S)-Methylmalonyl-CoA <=> (R)-Methylmalonyl-CoA. (R)-Methylmalonyl-CoA <=> (S)-Methylmalonyl-CoA (R02765, EC 5.1.99.1). Catalysed by methylmalonyl-CoA/ethylmalonyl-CoA epimerase: mceE (AMOR_29280).
3. (R)-Methylmalonyl-CoA <=> Succinyl-CoA (R00833, EC 5.4.99.2). Catalysed by methylmalonyl-CoA mutase, N-terminal domain: AMOR_56840, AMOR_28380; methylmalonyl-CoA mutase, C-terminal domain: AMOR_56820.

Further reactions
Propanoyl-CoA <=> Propenoyl-CoA. Electron-transferring flavoprotein + Propanoyl-CoA <=> Reduced electron-transferring flavoprotein + Propenoyl-CoA (R04432, EC 1.3.8.1). Catalysed by butyryl-CoA dehydrogenase: mmgC (AMOR_55300), AMOR_55310.
Propenoyl-CoA <=> 3-Hydroxypropionyl-CoA. 3-Hydroxypropionyl-CoA <=> Propenoyl-CoA + H2O (R03045, EC 4.2.1.17). Catalysed by 3-hydroxyacyl-CoA dehydrogenase / enoyl-CoA hydratase / 3-hydroxybutyryl-CoA epimerase: fadJ (AMOR_20470).
3-Oxopropanoate => Acetyl-CoA. 3-Oxopropanoate + CoA + NAD+ <=> Acetyl-CoA + CO2 + NADH + H+ (R00705, EC 1.2.1.18, 1.2.1.27). Catalysed by malonate-semialdehyde dehydrogenase (acetylating) / methylmalonate-semialdehyde dehydrogenase: mmsA-1_1 (AMOR_14800), mmsA-1_2 (AMOR_43880).
3-Oxopropanoate => Acetyl-CoA. 3-Oxopropanoate + CoA + NADP+ <=> Acetyl-CoA + CO2 + NADPH + H+ (R00706, EC 1.2.1.18). Catalysed by malonate-semialdehyde dehydrogenase (acetylating) / methylmalonate-semialdehyde dehydrogenase: mmsA-1_1, mmsA-1_2.
(Z)-But-2-ene-1,2,3-tricarboxylate <=> (2S,3R)-3-Hydroxybutane-1,2,3-tricarboxylate. (2S,3R)-3-Hydroxybutane-1,2,3-tricarboxylate <=> (Z)-But-2-ene-1,2,3-tricarboxylate + H2O (R04425, EC 4.2.1.99). Catalysed by aconitate hydratase 2 / 2-methylisocitrate dehydratase: acnB (AMOR_08980).
Propanoyl-CoA <=> Propionyladenylate. Propionyladenylate + CoA <=> AMP + Propanoyl-CoA (R00926, EC 6.2.1.1). Catalysed by acetyl-CoA synthetase: AMOR_12510, AMOR_12570, AMOR_38540, AMOR_50450.
Propionyladenylate <=> Propanoate. ATP + Propanoate <=> Diphosphate + Propionyladenylate (R01354, EC 6.2.1.1). Catalysed by acetyl-CoA synthetase: AMOR_12510, AMOR_12570, AMOR_38540, AMOR_50450.
Propanoyl-CoA => 2-Oxobutanoate. 2 Oxidized ferredoxin + 2-Oxobutanoate + CoA <=> 2 Reduced ferredoxin + Propanoyl-CoA + CO2 + 2 H+ (R01199, EC 1.2.7.1). Catalysed by pyruvate ferredoxin oxidoreductase alpha subunit: AMOR_19390; pyruvate ferredoxin oxidoreductase beta subunit: AMOR_19380, AMOR_34180; 2-oxoisovalerate/pyruvate ferredoxin oxidoreductase gamma subunit: AMOR_34150.
Propanoyl phosphate <=> Propanoyl-CoA. Propanoyl-CoA + Orthophosphate <=> Propanoyl phosphate + CoA (R00921, EC 2.3.1.8). Catalysed by phosphate acetyltransferase: pta (AMOR_02490).
Enzyme N6-(S-propyldihydrolipoyl)lysine => Enzyme N6-(dihydrolipoyl)lysine + Propanoyl-CoA. Propanoyl-CoA + Enzyme N6-(dihydrolipoyl)lysine <=> CoA + Enzyme N6-(S-propyldihydrolipoyl)lysine (R10998, EC 2.3.1.168). Catalysed by 2-oxoisovalerate dehydrogenase E2 component (dihydrolipoyl transacylase): AMOR_56750.
Enzyme N6-(dihydrolipoyl)lysine => Enzyme N6-(lipoyl)lysine. Enzyme N6-(dihydrolipoyl)lysine + NAD+ <=> Enzyme N6-(lipoyl)lysine + NADH + H+ (R07618, EC 1.8.1.4). Catalysed by dihydrolipoyl dehydrogenase: AMOR_56680.
Propanoate <=> Propanoyl phosphate. ATP + Propanoate <=> ADP + Propanoyl phosphate (R01353, EC 2.7.2.1). Catalysed by acetate kinase: ackA_1 (AMOR_02500), ackA_2 (AMOR_19660).
Propenoyl-CoA => Propanoyl-CoA. Propanoyl-CoA + NADP+ <=> Propenoyl-CoA + NADPH + H+ (R00919, EC 1.3.1.-). Catalysed by acrylyl-CoA reductase (NADPH): AMOR_07970.
Acetyl-CoA => Malonyl-CoA. ATP + Acetyl-CoA + HCO3- <=> ADP + Orthophosphate + Malonyl-CoA (R00742, EC 6.4.1.2). Catalysed by acetyl-CoA carboxylase, biotin carboxylase subunit: accC_1 (AMOR_28360), accC_2 (AMOR_33020); acetyl-CoA carboxylase carboxyl transferase subunit alpha: accA (AMOR_53620); acetyl-CoA carboxylase carboxyl transferase subunit beta: accD (AMOR_51610); acetyl-CoA carboxylase biotin carboxyl carrier protein: AMOR_33010.
(S)-Methylmalonate semialdehyde => Propanoyl-CoA. (S)-Methylmalonate semialdehyde + CoA + NAD+ <=> Propanoyl-CoA + CO2 + NADH + H+ (R00935, EC 1.2.1.27). Catalysed by malonate-semialdehyde dehydrogenase (acetylating) / methylmalonate-semialdehyde dehydrogenase: mmsA-1_1, mmsA-1_2.
Succinate <=> Succinyl-CoA. ATP + Succinate + CoA <=> ADP + Orthophosphate + Succinyl-CoA (R00405, EC 6.2.1.5). Catalysed by succinyl-CoA synthetase alpha subunit: sucD_1 (AMOR_21580), sucD_2 (AMOR_54820); succinyl-CoA synthetase beta subunit: sucC_1 (AMOR_21570), sucC_2 (AMOR_54810).

Name of this pathway: Propanoate metabolism - Anaeromyxobacter oryzae
KEGG pathway aory00640
Class: Metabolism > Carbohydrate metabolism
